Tetrahydrofolylpolyglutamate biosynthesis in Aphanomyces euteiches

Class: Cofactor biosynthesis. Proteins placed by automatic annotation (unreviewed entries).

Member: tetrahydrofolate synthase (EC 6.3.2.17). Genes: Ae201684_005485 (A0A6G0XF41), Ae201684_005484 (A0A6G0XFF3)
  (6S)-5,6,7,8-tetrahydrofolyl-(gamma-L-Glu)(n) + L-glutamate + ATP = (6S)-5,6,7,8-tetrahydrofolyl-(gamma-L-Glu)(n+1) + ADP + phosphate + H(+) [RHEA:10580]
